Butanoate metabolism in Devosia geojensis BD c194
Subsystem of EMBL GEMs Devosia geojensis BD c194, a genome-scale metabolic model of Devosia geojensis BD c194. It holds 4 reactions and 4 genes.
The model file names no subsystems; reactions are grouped by the subsystem or pathway that their identifiers have in BiGG, VMH, KEGG or MetaCyc, so a group may be only a fragment of its pathway.

reaction | equation | compartment | EC | gene rule | PMID
R R  butanediol dehydrogenase | NAD+ + R R 2 3 Butanediol <-> H+ + NADH + R Acetoin | cytosol | 1.1.1.4 | WP_046107756.1 or WP_052731922.1 | -
Acetoin dehydrogenase | NAD+ + R Acetoin -> H+ + NADH + Diacetyl | cytosol | 1.1.1.303 | WP_046109327.1 | -
Acetoin dehydrogenase | NADP+ + R Acetoin -> H+ + NADPH + Diacetyl | cytosol | - | WP_046109327.1 | -
HCO3 equilibration reaction | CO2 + H2O <-> H+ + Bicarbonate | cytosol | 4.2.1.1 | WP_046110539.1 (can also be spontaneous) | -